Organism: Streptomyces paradoxus. Proteins placed by automatic annotation (unreviewed entries).

Sub-pathway: AMP from IMP
Step 1 of 2: adenylosuccinate synthase (EC 6.3.4.4). Genes: purA (HNR57_003356, A0A7W9TC67)
  IMP + L-aspartate + GTP = N(6)-(1,2-dicarboxyethyl)-AMP + GDP + phosphate + 2 H(+) [RHEA:15753]
Step 2 of 2: adenylosuccinate lyase (EC 4.3.2.2). Genes: HNR57_004927 (A0A7W9TE15)
  N(6)-(1,2-dicarboxyethyl)-AMP = fumarate + AMP [RHEA:16853]
  (2S)-2-[5-amino-1-(5-phospho-beta-D-ribosyl)imidazole-4-carboxamido]succinate = 5-amino-1-(5-phospho-beta-D-ribosyl)imidazole-4-carboxamide + fumarate [RHEA:23920]

Pathway: AMP biosynthesis via de novo pathway (purine metabolism) in Streptomyces paradoxus.
